Organism: Triatoma infestans. Proteins placed by automatic annotation (unreviewed entries).

Member: tRNA carboxymethyluridine synthase (EC 2.3.1.311). Genes: A0A023F682
  uridine(34) in tRNA + acetyl-CoA + S-adenosyl-L-methionine + H2O = 5-(carboxymethyl)uridine(34) in tRNA + 5'-deoxyadenosine + L-methionine + CoA + 2 H(+) [RHEA:61020]
Other members. Genes: A0A023EYN2, A0A023EZI6, A0A023F078, A0A023F8A1

Pathway: 5-methoxycarbonylmethyl-2-thiouridine-tRNA biosynthesis (trna modification) in Triatoma infestans.
